Nicotinate and nicotinamide metabolism - Dickeya solani IPO 2222
KEGG pathway dso00760
Organism: Dickeya solani IPO 2222 (Prokaryotes > Bacteria > Enterobacteria > Dickeya)
Genes are placed on KEGG's reference pathway by orthology. The organism may not use every step.
Class: Metabolism > Metabolism of cofactors and vitamins

## NAD biosynthesis, aspartate => quinolinate => NAD (module M00115, complete in this genome)
1. L-Aspartate => Iminoaspartate. L-Aspartate + Oxygen <=> Iminoaspartate + Hydrogen peroxide (R00481, EC 1.4.3.16). Catalysed by L-aspartate oxidase: A4U42_03405.
2. Iminoaspartate => Quinolinate. Quinolinate + 2 H2O + Orthophosphate <=> Iminoaspartate + Glycerone phosphate (R04292, EC 2.5.1.72). Catalysed by quinolinate synthase: A4U42_15450.
3. Quinolinate => Nicotinate D-ribonucleotide. Nicotinate D-ribonucleotide + Diphosphate + CO2 <=> Quinolinate + 5-Phospho-alpha-D-ribose 1-diphosphate (R03348, EC 2.4.2.19). Catalysed by nicotinate-nucleotide pyrophosphorylase (carboxylating): A4U42_05415.
4. Nicotinate D-ribonucleotide <=> Deamino-NAD+. ATP + Nicotinate D-ribonucleotide <=> Diphosphate + Deamino-NAD+ (R03005, EC 2.7.7.1, 2.7.7.18). Catalysed by nicotinate-nucleotide adenylyltransferase: A4U42_15075; HTH-type transcriptional regulator, transcriptional repressor of NAD biosynthesis genes: A4U42_11555.
5. Deamino-NAD+ => NAD+. ATP + Deamino-NAD+ + Ammonia <=> AMP + Diphosphate + NAD+ (R00189, EC 6.3.1.5). Catalysed by NAD+ synthase: nadE (A4U42_20370).

## Further reactions
Succinate semialdehyde => Succinate. Succinate semialdehyde + NAD+ + H2O <=> Succinate + NADH + H+ (R00713, EC 1.2.1.16). Catalysed by succinate-semialdehyde dehydrogenase / glutarate-semialdehyde dehydrogenase: gabD (A4U42_20810).
Succinate semialdehyde => Succinate. Succinate semialdehyde + NADP+ + H2O <=> Succinate + NADPH + H+ (R00714, EC 1.2.1.16, 1.2.1.79). Catalysed by succinate-semialdehyde dehydrogenase / glutarate-semialdehyde dehydrogenase: gabD.
Nicotinate D-ribonucleotide <=> Nicotinate. Nicotinate D-ribonucleotide + Diphosphate + ADP + Orthophosphate <=> Nicotinate + 5-Phospho-alpha-D-ribose 1-diphosphate + ATP + H2O + H+ (R01724, EC 6.3.4.21). Catalysed by nicotinate phosphoribosyltransferase: A4U42_00755.
Nicotinate D-ribonucleotide => Nicotinate D-ribonucleoside. Nicotinate D-ribonucleotide + H2O <=> Nicotinate D-ribonucleoside + Orthophosphate (R03346, EC 3.1.3.5). Catalysed by 5'-nucleotidase / UDP-sugar diphosphatase: ushA (A4U42_14715).
Nicotinate D-ribonucleoside <=> Nicotinate. Nicotinate D-ribonucleoside + Orthophosphate <=> Nicotinate + alpha-D-Ribose 1-phosphate + H+ (R02295, EC 2.4.2.1). Catalysed by purine-nucleoside phosphorylase: deoD (A4U42_12365).
Deamino-NAD+ => Nicotinate D-ribonucleotide. Deamino-NAD+ + H2O <=> AMP + Nicotinate D-ribonucleotide (R03004, EC 3.6.1.22, 3.6.1.9). Catalysed by NAD+ diphosphatase: nudC (A4U42_10355); nucleoside triphosphate diphosphatase: mazG (A4U42_04560).
Nicotinamide => Nicotinate. Nicotinamide + H2O <=> Nicotinate + Ammonia (R01268, EC 3.5.1.19). Catalysed by nicotinamidase/pyrazinamidase: A4U42_19220.
NAD+ => Nicotinamide D-ribonucleotide. NAD+ + H2O <=> AMP + Nicotinamide D-ribonucleotide (R00103, EC 3.6.1.22, 3.6.1.9). Catalysed by NAD+ diphosphatase: nudC; nucleoside triphosphate diphosphatase: mazG.
Nicotinamide D-ribonucleotide <=> NAD+. ATP + Nicotinamide D-ribonucleotide <=> Diphosphate + NAD+ (R00137, EC 2.7.7.1, 2.7.7.18). Catalysed by nicotinate-nucleotide adenylyltransferase: A4U42_15075; HTH-type transcriptional regulator, transcriptional repressor of NAD biosynthesis genes: A4U42_11555.
NAD+ => NADP+. ATP + NAD+ <=> ADP + NADP+ (R00104, EC 2.7.1.23). Catalysed by NAD+ kinase: ppnK (A4U42_13160).
NAD+ <=> NADP+. NADPH + NAD+ <=> NADP+ + NADH (R00112, EC 1.6.1.1). Catalysed by NAD(P) transhydrogenase: A4U42_07830.
NAD+ => Nicotinamide. NAD+ + Histone N6-acetyl-L-lysine + H2O <=> Nicotinamide + Histone-L-lysine + O-Acetyl-ADP-ribose + H+ (R10633, EC 2.3.1.286). Catalysed by NAD-dependent protein deacetylase/lipoamidase: A4U42_00840.
NAD+ => Nicotinamide. NAD+ + Protein N6-acetyl-L-lysine + H2O <=> Nicotinamide + Protein lysine + O-Acetyl-ADP-ribose + H+ (R10634, EC 2.3.1.286). Catalysed by NAD-dependent protein deacetylase/lipoamidase: A4U42_00840.
NAD+ <=> NADP+. NADPH + NAD+ + H+ <=> NADP+ + NADH + H+ (R13176, EC 7.1.1.1). Catalysed by proton-translocating NAD(P)+ transhydrogenase subunit alpha: pntA (A4U42_19885); proton-translocating NAD(P)+ transhydrogenase subunit beta: pntB (A4U42_19880).
Nicotinamide D-ribonucleotide => Nicotinate D-ribonucleotide. Nicotinamide D-ribonucleotide + H2O <=> Nicotinate D-ribonucleotide + Ammonia (R02322, EC 3.5.1.42). Catalysed by nicotinamide-nucleotide amidase: A4U42_03880.
Nicotinamide D-ribonucleotide => Nicotinamide-beta-riboside. Nicotinamide D-ribonucleotide + H2O <=> Nicotinamide-beta-riboside + Orthophosphate (R02323, EC 3.1.3.5). Catalysed by 5'-nucleotidase / UDP-sugar diphosphatase: ushA.
Nicotinamide-beta-riboside <=> Nicotinamide. Nicotinamide-beta-riboside + Orthophosphate <=> Nicotinamide + alpha-D-Ribose 1-phosphate (R02294, EC 2.4.2.1). Catalysed by purine-nucleoside phosphorylase: deoD.
Nicotinamide-beta-riboside => Nicotinamide D-ribonucleotide. ATP + Nicotinamide-beta-riboside <=> ADP + Nicotinamide D-ribonucleotide (R02324, EC 2.7.1.22). Catalysed by HTH-type transcriptional regulator, transcriptional repressor of NAD biosynthesis genes: A4U42_11555.

## Modules complete in this genome
NAD biosynthesis, aspartate => quinolinate => NAD (M00115)
